Organism: Oryza meridionalis
Source: OmeridionalisCyc enzyme list, placed on PMN pathways by enzyme name (computationally predicted pathway/genome database)

Reaction steps:
1. campesterol => campest-4-en-3β-ol (EC 5.3.3.1)
   no enzyme is linked to this step in the database
2. campest-4-en-3β-ol + NAD+ => campest-4-en-3-one + NADH + H+ (EC 1.1.1.357)
   no enzyme is linked to this step in the database
3. H+ + campest-4-en-3-one + dioxygen + NADPH => (22α)-hydroxy-campest-4-en-3-one + H2O + NADP+ (EC 1.14.13)
   enzyme: campest-4-en-3-one hydroxylase, encoded by OMERI12G06350, OMERI03G08610, OMERI04G13440
4. H+ + campesterol + dioxygen + NADPH => (22α)-hydroxy-campesterol + H2O + NADP+ (EC 1.14.13)
   enzyme: campesterol,NADPH:oxygen oxidoreductase, encoded by OMERI12G06350, OMERI03G08610, OMERI04G13440
5. (22α)-hydroxy-campesterol + an oxidized electron carrier => (22α)-hydroxy-campest-4-en-3-one + a reduced two electron carrier (EC 1.1.99)
   no enzyme is linked to this step in the database
6. H+ + (22α)-hydroxy-campest-4-en-3-one + NADPH => (22S,24R)-22-hydroxy-5α-ergostan-3-one + NADP+ (EC 1.3.1)
   no enzyme is linked to this step in the database
   follows step 3
7. H+ + campest-4-en-3-one + NADPH => (5α)-campestan-3-one + NADP+ (EC 1.3.1)
   no enzyme is linked to this step in the database
   follows step 2
8. H+ + (5α)-campestan-3-one + dioxygen + NADPH => (22S,24R)-22-hydroxy-5α-ergostan-3-one + H2O + NADP+ (EC 1.14.13)
   no enzyme is linked to this step in the database
9. (22S,24R)-22-hydroxy-5α-ergostan-3-one + a reduced two electron carrier => 6-deoxocathasterone + an oxidized electron carrier (EC 1.1)
   no enzyme is linked to this step in the database
   follows step 6
10. (5α)-campestan-3-one + a reduced two electron carrier => campestanol + an oxidized electron carrier (EC 1.1)
   no enzyme is linked to this step in the database
   follows step 7
11. H+ + campestanol + dioxygen + NADPH => 6-deoxocathasterone + H2O + NADP+ (EC 1.14.13)
   enzyme: campestanol hydroxylase, encoded by OMERI12G06350, OMERI03G08610, OMERI04G13440
12. 6-deoxocathasterone + dioxygen + a reduced two electron carrier => 6-deoxoteasterone + H2O + an oxidized electron carrier (EC 1.14.99)
   enzyme: 6-deoxocathasterone hydroxylase, encoded by OMERI12G00590, OMERI12G01290
   follows step 9
13. 6-deoxoteasterone + an oxidized electron carrier => 3-dehydro-6-deoxoteasterone + a reduced two electron carrier (EC 1.1)
   no enzyme is linked to this step in the database
14. (22S,24R)-22-hydroxy-5α-ergostan-3-one + dioxygen + NADPH + H+ => 3-dehydro-6-deoxoteasterone + NADP+ + H2O (EC 1.14.13.112)
   enzyme: (22S)-22-hydroxy-5alpha-campestan-3-one C-23 hydroxylase, encoded by OMERI04G02310
   follows step 6
15. H+ + (22α)-hydroxy-campest-4-en-3-one + NADPH + dioxygen => (22R,23R)-22,23-dihydroxy-campest-4-en-3-one + NADP+ + H2O (EC 1.14.13)
   enzyme: (22S)-22-hydroxy-campest-4-en-3-one C-23 hydroxylase, encoded by OMERI04G02310
   follows step 5
16. H+ + (22α)-hydroxy-campesterol + NADPH + dioxygen => (22R,23R)-22,23-dihydroxycampesterol + NADP+ + H2O (EC 1.14.13)
   enzyme: (22S)-22-hydroxy-campesterol C-23 hydroxylase, encoded by OMERI04G02310
   follows step 4
17. (22R,23R)-22,23-dihydroxycampesterol + an oxidized electron carrier => (22R,23R)-22,23-dihydroxy-campest-4-en-3-one + a reduced two electron carrier (EC 1.1.99)
   no enzyme is linked to this step in the database
18. (22R,23R)-22,23-dihydroxy-campest-4-en-3-one + a reduced two electron carrier => 3-dehydro-6-deoxoteasterone + an oxidized electron carrier (EC 1.1)
   no enzyme is linked to this step in the database
   follows step 15
19. 3-dehydro-6-deoxoteasterone + a reduced two electron carrier => 6-deoxotyphasterol + an oxidized electron carrier (EC 1.1)
   no enzyme is linked to this step in the database
   follows step 14, 13
20. a reduced two electron carrier + (22S,24R)-22-hydroxy-5α-ergostan-3-one => 3-epi-6-deoxocathasterone + an oxidized electron carrier (EC 1.1.99)
   no enzyme is linked to this step in the database
   follows step 6
21. H+ + 3-epi-6-deoxocathasterone + NADPH + dioxygen => 6-deoxotyphasterol + NADP+ + H2O (EC 1.14.13)
   enzyme: 3-epi-6-deoxocathasterone C-23 hydroxylase, encoded by OMERI04G02310

Genes (6): OMERI12G06350, OMERI03G08610, OMERI04G13440, OMERI12G00590, OMERI12G01290, OMERI04G02310

This is the pathway brassinosteroid biosynthesis II

Identifier: PWY-2582
Synonyms: brassinosteroid biosynthesis - C-22 oxidation branch
Pathway class: Brassinosteroid Biosynthesis
Part of: superpathway of C28 brassinosteroid biosynthesis
Linked pathways: 6-deoxotyphasterol -> brassinosteroid biosynthesis I
Evidence in the reference record: experimental
References: PMID 10377996, 12376657, 17138693

Summary (from the reference record of this pathway):
Brassinosteroids are steroidal hormones that regulate the growth and development of plants. Brassinosteroids are C27, C28 and C29 steroids depending on their C-24 alkyl substituents. More than 50 free, naturally occurring brassinosteroids have been identified in plants, of which brassinolide (BL) is the most biologically active C28, and together with its C28 congeners, is distributed widely in the plant kingdom [PMID 15012241]. The biosynthesis pathway of brassinolide was initially elucidated using cultured Catharanthus roseus cells. Extensive metabolic studies suggested parallel-branched brassinolide pathways, namely the early and late C-6 oxidation pathways [PMID 14502988]. It has been proposed that the late C-6 oxidation pathway plays a predominant role in the light, whereas the early C-6 oxidation pathway is dominant in the dark (see brassinosteroid biosynthesis I) [PMID 10982435]. Recent studies suggest that there is a crosstalk between these parallel pathways, implying that they are not totally autonomous. The operation of an early C-22 oxidation branch of the brassinosteroid biosynthetic pathway has also been demonstrated [PMID 12376657]. The existence of this alternative biosynthesis branch has been postulated from the study of the Arabidopsis thaliana sax1 and det2 mutants. This novel bypass pathway is composed of C22-hydroxylated compounds. The sax1 phenotype could be rescued by application of synthetic 22α-hydroxy-campest-4-en-3-one and 22α-hydroxy-5α-campestan-3-one. These compounds have since been detected in planta [PMID 12376657, 11489171]. This C22α-hydroxy pathway seems to be active in the dark as, under those conditions, its compounds can also phenotypically restore dwf4 and det2 [PMID 10377996]. The Arabidopsis DWF4 which encodes a CYP90B1 monooxygenase was subsequently cloned. In vitro kinetic analysis showed that the Km value for campesterol was 9 times lower than that for campestanol, and that the catalytic efficiency (Kcat/Km) for campesterol was 325 times higher than that for campestanol [PMID 16460510]. In Arabidopsis seedlings, the concentration of campesterol was found to be 58 times higher than that of campestanol. Taken together it suggests that campesterol is the major substrate of CYP90B1 and that the C-22 hydroxylation branch is the main route of brassinosteroid biosynthesis in plants (at least in Arabidopsis) [PMID 16460510]. Additional shortcuts by C-23 hydroxylation have also been detected recently [PMID 17138693].
